Pentose and glucuronate interconversions in Drosophila willistoni
Subsystem of Path2Models BMID000000141541, a genome-scale metabolic model of Drosophila willistoni. It holds 13 reactions and 38 genes.
The model assigns no subsystems; reactions are grouped by the KEGG pathway of their KEGG reaction, so a group may be only a fragment of its pathway. Arrows are two-way because the pipeline did not curate directions.

1. D-Ribulose-5-phosphate 3-epimerase (MNXR4653_i), EC 5.1.3.1
   D-xylulose 5-phosphate(2-) ⇌ D-ribulose 5-phosphate(2-)  (intracellular)
   Genes: Rpe

2. beta-D-glucuronoside glucuronosohydrolase (MNXR59258_i), EC 3.2.1.31
   acceptor beta-D-glucuronoside + H2O ⇌ D-glucopyranuronate + a primary alcohol  (intracellular)
   Genes: LOC6646202 or LOC6646161

3. UDPglucuronate beta-D-glucuronosyltransferase (acceptor-unspecific) (MNXR59247_i), EC 2.4.1.17
   acceptor beta-D-glucuronoside + UDP ⇌ a primary alcohol + UDP-alpha-D-glucuronate(3-)  (intracellular)
   Genes: Ugt316A1 or Ugt35A1 or Ugt304A1 or LOC6651062 or Ugt302K1 or Dwil_GK13279 or Ugt303A1 or LOC6650083 or LOC6650084 or Ugt36D1 or Ugt36E1 or LOC6642674 or LOC6642673 or Ugt301D1 or Ugt49C1 or Ugt49B1 or Ugt37C2 or Ugt37E1 or Ugt37D1 or Ugt317A1 or Ugt307A1

4. UDP-glucose:NAD+ 6-oxidoreductase (MNXR24865_i), EC 1.1.1.22
   H2O + UDP-D-glucose(2-) + 2 NAD(+) ⇌ 3 H(+) + 2 NADH(2-) + UDP-alpha-D-glucuronate(3-)  (intracellular)
   Genes: sgl

5. L-Arabitol:NAD+ 1-oxidoreductase (MNXR14884_i), EC 1.1.1.21
   H(+) + NADH(2-) + L-arabinopyranose ⇌ NAD(+) + L-arabinitol  (intracellular)
   Genes: Dwil_GK14636 or LOC6638528 or LOC6639187 or Akr1B or LOC6643337

6. L-Arabitol:NADP+ 1-oxidoreductase (MNXR757_i), EC 1.1.1.21
   H(+) + L-arabinopyranose + NADPH ⇌ NADP(+) + L-arabinitol  (intracellular)
   Genes: Dwil_GK14636 or LOC6638528 or LOC6639187 or Akr1B or LOC6643337

7. Xylitol:NADP+ 4-oxidoreductase (L-xylulose-forming) (MNXR32600_i), EC 1.1.1.10
   H(+) + NADPH + L-Xylulose ⇌ NADP(+) + xylitol  (intracellular)
   Genes: LOC6641132

8. xylitol:NADP+ oxidoreductase (MNXR5374_i), EC 1.1.1.21, 1.1.1.307
   H(+) + D-xylose + NADPH ⇌ NADP(+) + xylitol  (intracellular)
   Genes: Dwil_GK14636 or LOC6638528 or LOC6639187 or Akr1B or LOC6643337

9. D-xylose:NADP+ 1-oxidoreductase (MNXR6870_i), EC 1.1.1.179, 1.1.1.47, 1.3.1.20
   H(+) + D-xylono-1,5-lactone + NADPH ⇌ D-xylose + NADP(+)  (intracellular)
   Genes: LOC6641897

10. 2,5-dioxopentanoate:NADP+ 5-oxidoreductase (MNXR5727_i), EC 1.2.1.-, 1.2.1.26, 1.2.1.3
   H2O + NADP(+) + 2,5-dioxopentanoate ⇌ 2 H(+) + 2-oxoglutarate + NADPH  (intracellular)
   Genes: LOC6646977 or Aldh

11. L-Gulonate:NAD+ 3-oxidoreductase (MNXR6019_i), EC 1.1.1.45
   L-gulonate + NAD(+) ⇌ H(+) + NADH(2-) + 3-dehydro-L-gulonate  (intracellular)
   Genes: Had2 or Had1

12. ATP:D-xylulose 5-phosphotransferase (MNXR35620_i), EC 2.7.1.17
   H(+) + D-xylulose 5-phosphate(2-) + ADP ⇌ ATP + D-Xylulose  (intracellular)
   Genes: LOC6651273

13. UTP:alpha-D-glucose-1-phosphate uridylyltransferase (MNXR37123_i), EC 2.7.7.9
   H(+) + diphosphate(3-) + UDP-D-glucose(2-) ⇌ H(+) + UTP (3-) + alpha-D-glucose 1-phosphate(2-)  (intracellular)
   Genes: UGP

Genes: Rpe, LOC6646202, LOC6646161, LOC6651273, Dwil_GK14636, LOC6638528, LOC6639187, Akr1B, LOC6643337, LOC6641132, Had2, Had1, UGP, Ugt316A1, Ugt35A1, Ugt304A1, LOC6651062, Ugt302K1, Dwil_GK13279, Ugt303A1, LOC6650083, LOC6650084, Ugt36D1, Ugt36E1, LOC6642674, LOC6642673, Ugt301D1, Ugt49C1, Ugt49B1, Ugt37C2, Ugt37E1, Ugt37D1, Ugt317A1, Ugt307A1, sgl, LOC6641897, LOC6646977, Aldh